DUMP biosynthesis in Croceibacterium salegens

Class: Pyrimidine metabolism. Proteins placed by automatic annotation (unreviewed entries).

Sub-pathway: dUMP from dCTP (dUTP route)
Step 1 of 2: dCTP deaminase (EC 3.5.4.13). Genes: dcd (GRI89_09295, A0A6I4SV53)
  dCTP + H2O + H(+) = dUTP + NH4(+) [RHEA:22680]
Step 2 of 2: dUTP diphosphatase (EC 3.6.1.23). Genes: dut (GRI89_05880, A0A6I4SVK1)
  dUTP + H2O = dUMP + diphosphate + H(+) [RHEA:10248]
